DNA replication in Paracoccus subflavus

Class: Genetic information processing. Proteins placed by automatic annotation (unreviewed entries).

Member: ribonucleoside-diphosphate reductase (EC 1.17.4.1). Genes: nrdF (EYE42_06995, A0A4Q9G118), nrdE (EYE42_06990, A0A4Q9G1A1)
  a 2'-deoxyribonucleoside 5'-diphosphate + [thioredoxin]-disulfide + H2O = a ribonucleoside 5'-diphosphate + [thioredoxin]-dithiol [RHEA:23252]
